Pathway: Ether lipid metabolism - Shewanella aestuarii
KEGG pathway saes00565
Organism: Shewanella aestuarii (Prokaryotes > Bacteria > other Gammaproteobacteria > Shewanella)
Projected from a reference pathway through KEGG orthologs, so not all of it need apply to this organism.
Class: Metabolism > Lipid metabolism

Genes:
- HBH39_03465: phospholipase
